Subunit: DR1
Organism: Homo sapiens

Predicted complexes listed under this subunit:
- DR1, UTP11 [hu.MAP3]
- DR1, DRAP1, UTP11 [hu.MAP3]
- DR1, IK, CWC27, PITHD1 [hu.MAP2]
- CREB1, ATF7, DR1, DRAP1 [Havugimana2012]
- CIBAR1, ZBTB35, DR1, FAM199X, STXBP4, MRM3, MBIP [hu.MAP2]